Pentose phosphate pathway in Levilinea saccharolytica

Class: Carbohydrate degradation. Proteins placed by automatic annotation (unreviewed entries).

Sub-pathway: D-glyceraldehyde 3-phosphate and beta-D-fructose 6-phosphate from D-ribose 5-phosphate and D-xylulose 5-phosphate (non-oxidative stage)
Step 2 of 3: transaldolase (EC 2.2.1.2). Genes: tal (ADN01_07060, A0A0P6Y6D6)
  D-sedoheptulose 7-phosphate + D-glyceraldehyde 3-phosphate = D-erythrose 4-phosphate + beta-D-fructose 6-phosphate [RHEA:17053]
